L-valine degradation in Arthrobacter psychrochitiniphilus

Class: Amino-acid degradation. Proteins placed by automatic annotation (unreviewed entries).

Member: 3-hydroxyisobutyrate dehydrogenase (EC 1.1.1.31). Genes: mmsB (CVS29_14520, A0A2V3DPW0)
  3-hydroxy-2-methylpropanoate + NAD(+) = 2-methyl-3-oxopropanoate + NADH + H(+) [RHEA:17681]
